Carbohydrate-active enzymes of one genome, by CAZy family (locus or protein name [GenBank protein]).
Glycoside Hydrolases (GH) in 65 proteins; GlycosylTransferases (GT) in 42 proteins; Carbohydrate Esterases (CE) in 7 proteins; Auxiliary Activitys (AA) in 1 proteins; Carbohydrate-Binding Modules (CBM) in 13 proteins

GH1 (4): RHN95_00245 [XHU63623.1]; RHN95_18525 (BglA) [XHU62793.1]; RHN95_17810 [XHU62660.1]; RHN95_16700 [XHU62459.1]
GH2 (1): RHN95_05340 [XHU64560.1]
GH3 (3): RHN95_08890 (NagZ) [XHU65724.1]; RHN95_09615 [XHU65339.1]; RHN95_15460 (BglX) [XHU62230.1]
GH4 (3): RHN95_16925 [XHU62501.1]; RHN95_09395 [XHU65299.1]; RHN95_00100 [XHU63595.1]
GH8 (1): RHN95_21605 [XHU65818.1]
GH13 (7): RHN95_11005 [XHU65593.1]; RHN95_12200 [XHU61632.1]; RHN95_11440 (TreY) [XHU61484.1]; RHN95_00855 [XHU63733.1]; RHN95_13620 (AmyA) [XHU61895.1]; RHN95_02465 (TreC) [XHU64020.1]; RHN95_21745 [XHU63380.1]
GH18 (1): RHN95_09200 [XHU65263.1]
GH19+CBM73 (1): RHN95_07480 [XHU64947.1]
GH20 (1): RHN95_02485 [XHU64023.1]
GH23 (4): RHN95_03150 (SltY) [XHU64144.1]; RHN95_12840 (EmtA) [XHU61752.1]; RHN95_18875 (MltC) [XHU65795.1]; RHN95_17060 (MltF) [XHU62528.1]
GH23+CBM50+CBM50 (1): RHN95_04340 (MltD) [XHU64369.1]
GH24 (5): RHN95_03725 [XHU64254.1]; RHN95_21525 (fragment) [XHU63345.1]; RHN95_14160 [XHU61996.1]; RHN95_19440 [XHU62957.1]; RHN95_13790 [XHU61927.1]
GH31 (3): RHN95_07135 [XHU64883.1]; RHN95_00510 (YicI) [XHU63666.1]; RHN95_22520 [XHU63515.1]
GH32 (2): RHN95_11525 [XHU61501.1]; RHN95_15350 [XHU62211.1]
GH36 (2): RHN95_22385 [XHU63488.1]; RHN95_19790 [XHU63023.1]
GH37 (1): RHN95_21510 [XHU63342.1]
GH38 (2): RHN95_02445 [XHU64016.1]; RHN95_06645 (MngB) [XHU64796.1]
GH43 (1): RHN95_03655 [XHU64241.1]
GH43+CBM91 (1): RHN95_02565 [XHU64037.1]
GH65 (1): RHN95_12165 [XHU61625.1]
GH73 (2): RHN95_08725 (FlgJ) [XHU65175.1]; RHN95_00860 [XHU63734.1]
GH77 (1): RHN95_21180 (MalQ) [XHU63281.1]
GH88 (1): RHN95_08210 [XHU65086.1]
GH102 (1): RHN95_18205 (MltA) [XHU62736.1]
GH103 (1): RHN95_17730 (MltB) [XHU62644.1]
GH105 (1): RHN95_13265 [XHU65749.1]
GH127 (1): RHN95_00835 [XHU63729.1]
GH130 (1): RHN95_21740 [XHU63379.1]
GH154 (1): RHN95_08200 [XHU65084.1]
GH186 (2): RHN95_11060 [XHU65604.1]; RHN95_08570 (MdoG) [XHU65146.1]
GHnc (2): RHN95_14775 [XHU62106.1]; RHN95_00130 [XHU63601.1]
GT2 (13): RHN95_18985 (PgaC) [XHU62875.1]; RHN95_21305 (ArnC) [XHU65815.1]; RHN95_00620 [XHU63687.1]; RHN95_13640 [XHU61898.1]; RHN95_15200 (WcaE) [XHU62182.1]; RHN95_15080 [XHU62158.1]; RHN95_14010 [XHU61968.1]; RHN95_15105 [XHU62163.1]; RHN95_00705 [XHU63704.1]; RHN95_00630 [XHU63689.1]; RHN95_08575 (MdoH) [XHU65147.1]; RHN95_15220 (WcaA) [XHU62186.1]; RHN95_15090 [XHU62160.1]
GT4 (5): RHN95_15175 (WcaI) [XHU62177.1]; RHN95_15095 [XHU62161.1]; RHN95_15145 (WcaL) [XHU62171.1]; RHN95_00635 [XHU63690.1]; RHN95_00640 [XHU63691.1]
GT5 (1): RHN95_21220 (GlgA) [XHU65813.1]
GT9 (4): RHN95_00675 (RfaF) [XHU63698.1]; RHN95_00700 [XHU63703.1]; RHN95_00645 (RfaQ) [XHU63692.1]; RHN95_00670 (RfaC) [XHU63697.1]
GT19 (1): RHN95_04190 (LpxB) [XHU64345.1]
GT20 (1): RHN95_13405 (OtsA) [XHU61860.1]
GT26 (1): RHN95_21935 (WecG) [XHU63409.1]
GT28 (1): RHN95_03555 (MurG) [XHU64221.1]
GT30 (1): RHN95_00625 (WaaA) [XHU63688.1]
GT35 (2): RHN95_21185 (MalP) [XHU63282.1]; RHN95_21215 (GlgP) [XHU63288.1]
GT51 (4): RHN95_04010 (MrcB) [XHU64309.1]; RHN95_20110 (MtgA) [XHU63080.1]; RHN95_21085 (MrcA) [XHU63262.1]; RHN95_16910 (PbpC) [XHU62498.1]
GT56 (1): RHN95_21945 [XHU63411.1]
GT73 (1): RHN95_00660 [XHU63695.1]
GT83 (1): RHN95_21290 (ArnT) [XHU63301.1]
GT119 (2): RHN95_06300 (MrdB) [XHU64738.1]; RHN95_03550 (FtsW) [XHU64220.1]
GT120 (1): RHN95_21940 (WzyE) [XHU63410.1]
GT121 (1): RHN95_00655 [XHU63694.1]
GTnc (1): RHN95_15210 (WcaC) [XHU62184.1]
CE4 (1): RHN95_08265 (PuuE) [XHU65718.1]
CE4+GH153 (1): RHN95_18980 (PgaB) [XHU62874.1]
CE8 (1): RHN95_06825 [XHU64825.1]
CE9 (2): RHN95_19765 (NagA) [XHU63019.1]; RHN95_06450 (NagA) [XHU64760.1]
CE11 (1): RHN95_03585 (LpxC) [XHU64227.1]
CEnc (1): RHN95_09400 (ChbG) [XHU65300.1]
AA10+CBM73 (1): RHN95_02490 (GbpA) [XHU64024.1]
CBM34+GH13 (1): RHN95_05020 (MalZ) [XHU64497.1]
CBM48+GH13 (4): RHN95_21235 (GlgB) [XHU63291.1]; RHN95_11435 (GlgX) [XHU61483.1]; RHN95_21230 (GlgX) [XHU63290.1]; RHN95_11445 (TreZ) [XHU61485.1]
CBM50 (4): RHN95_19135 (LysM) [XHU62903.1]; RHN95_17965 (NlpD) [XHU62689.1]; RHN95_13170 (MepM) [XHU61815.1]; RHN95_18460 (ActS) [XHU62781.1]

This is Enterobacter kobei EK1918.